5-phospho-alpha-D-ribose 1-diphosphate biosynthesis in Niveispirillum cyanobacteriorum

Class: Metabolic intermediate biosynthesis. Proteins placed by automatic annotation (unreviewed entries).

Sub-pathway: 5-phospho-alpha-D-ribose 1-diphosphate from D-ribose 5-phosphate (route I)
Step 1 of 1: ribose-phosphate diphosphokinase (EC 2.7.6.1). Genes: prs (C0V82_05590, A0A2K9N9T0)
  D-ribose 5-phosphate + ATP = 5-phospho-alpha-D-ribose 1-diphosphate + AMP + H(+) [RHEA:15609]
